External stimuli response > light > red/far red light > transcriptional regulator (PIF)
Zea mays, MapMan bin assignment (PLAZA 5.0)

Identifier: 26.1.1.7
Parent bin: External stimuli response > light > red/far red light

Genes assigned to this bin (6):
LOC100279991, LOC100280260, LOC100281419, LOC100382453, LOC100384229, LOC103641361
